CoA synthesis in Macaca mulatta
Subsystem of 9544 (GEMsforTrophicLevels), a genome-scale metabolic model of Macaca mulatta. It holds 4 reactions and 2 genes.

- ATP + pantothenate => ADP + H+ + D-4-phosphopantothenate in the mitochondria. Pantothenate Kinase, Mitochondrial (EC 2.7.1.33), encoded by PANK2. PMID 11479594, 11923312, 12554685.
- H2O + dephospho-CoA => AMP + 2 H+ + phosphopantetheine in the extracellular. Pyrophasphatase (Dephospho Coenzyme A, Extracellular) (EC 3.6.1.9), no gene assigned.
- H2O + phosphopantetheine => Pi + pantetheine in the extracellular. Phosphatase, Extracellular (EC 3.1.3.-), no gene assigned.
- ATP + cysteine + D-4-phosphopantothenate => (R)-4-phosphopantothenoyl-cysteine + AMP + H+ + PPi in the cytosol. Phosphopantothenate-Cysteine Ligase (EC 3.1.3.4), encoded by PPCS.

Genes: PANK2, PPCS